A KEGG organism pathway
Organism: Fluviibacter phosphoraccumulans (Prokaryotes > Bacteria > Betaproteobacteria > Fluviibacter)
Genes are placed on KEGG's reference pathway by orthology. The organism may not use every step.
Only part of this genome's gene assignments is listed here.

Interactions and regulation (reference wiring, genes placed by orthology):
SHINM1_010900 [acrA] binds SHINM1_000480 [acrB]/SHINM1_010890 [acrB].
lpxA activates KDO2-lipid A.

Genes:
lpxA (SHINM1_011210): acyl-[acyl-carrier-protein]--UDP-N-acetylglucosam ine O-acyltransferase [K00677; EC 2.3.1.129]
SHINM1_012500: N-acetylmuramoyl-L-alanine amidase [K01448; EC 3.5.1.28]
SHINM1_010900: MexE family multidrug efflux RND transporter periplasmic adaptor subunit [K03585]
dsbA (SHINM1_021390): thiol:disulfide interchange protein [K03673; EC 1.8.4.15]
SHINM1_009800: peptidase [K04771; EC 3.4.21.107]
SHINM1_003680: UDP-4-amino-4-deoxy-L-arabinose-oxoglutarate aminotransferase [K10012; EC 2.4.2.53]
pagP (SHINM1_015250): lipid A palmitoyltransferase PagP [K12973; EC 2.3.1.251]
SHINM1_003650: hypothetical protein [K13014; EC 3.5.1.-]
SHINM1_000480: multidrug efflux RND transporter permease subunit [K18138]
SHINM1_010890: multidrug efflux RND transporter permease subunit [K18138]

This pathway is Cationic antimicrobial peptide (CAMP) resistance - Fluviibacter phosphoraccumulans.
KEGG pathway fpho01503
Class: Human Diseases > Drug resistance: antimicrobial
